Tyrosine metabolism in Scandinavium goeteborgense
Subsystem of 1851514.13 (emmamglass/ProbioticsAndWomensHealth), a genome-scale metabolic model of Scandinavium goeteborgense. It holds 10 reactions and 14 genes.
The model file names no subsystems; reactions are grouped by the subsystem or pathway that their identifiers have in BiGG, VMH, KEGG or MetaCyc, so a group may be only a fragment of its pathway.
Gene identifiers with a prefix, such as rlt:Rleg2_2113, appear to be sequence matches in KEGG and can belong to other species.

reaction | equation | compartment | EC | gene rule | PMID
3,4-Dihydroxyphenylglycolaldehyde Reductase | 3,4-Dihydroxymandelaldehyde + NADH + H+ ⇌ 3,4-Dihydroxyphenylethyleneglycol + NAD | cytosol | 1.1.1.1 | rlt:Rleg2_2113 or sgoe:A8O29_009995 or nic:DSQ20_07550 or hya:HY04AAS1_1631 or sgoe:A8O29_010765 or sgoe:A8O29_022150 or sgoe:A8O29_011730 | -
5-carboxymethyl-2-hydroxymuconic-semialdehyde:NAD+ oxidoreductase | 5-Carboxymethyl-2-hydroxymuconic semialdehyde + H2O + NAD ⇌ 5-Carboxymethyl-2-hydroxymuconate + NADH + 2 H+ | cytosol | 1.1.1.312, 1.2.1.45, 1.2.1.60 | mln:A9174_33730 | -
5-Carboxymethyl-2-hydroxymuconic-semialdehyde:NADP+ oxidoreductase | H2O + NADP + 5-Carboxymethyl-2-hydroxymuconic semialdehyde ⇌ NADPH + 2 H+ + 5-Carboxymethyl-2-hydroxymuconate | cytosol | 1.1.1.312, 1.2.1.45 | mln:A9174_33730 | -
L Tyrosine Carboxy Lyase Tyramine Forming | H+ + L-Tyrosine → Tyramine + CO2 | cytosol | 4.1.1.25, 4.1.1.28 | mag:amb2852 | -
Tyramine:oxygen oxidoreductase(deaminating)(flavin-containing) | H2O + O2 + Tyramine → 4-Hydroxyphenylacetaldehyde + NH3 + H2O2 | cytosol | 1.4.3.21, 1.4.3.4, 1.4.3.6 | sgoe:A8O29_012340 | -
3,4-Dihydroxy-L-Phenylalanine Carboxy-Lyase | L-Dopa + H+ → Dopamine + CO2 | cytosol | 4.1.1.25, 4.1.1.28 | mag:amb2852 | -
4-(2-Aminoethyl)-1,2-benzenediol:oxygen | H2O + O2 + Dopamine → Protocatechuatealdehyde + NH3 + H2O2 | cytosol | 1.4.3.21, 1.4.3.4, 1.4.3.6 | sgoe:A8O29_012340 | -
3-Fumarylpyruvate Fumarylhydrolase | 3-Fumarylpyruvate + H2O → Pyruvate + H+ + Fumarate | cytosol | 3.7.1.-, 3.7.1.20, 3.7.1.5 | gao:A2G06_03065 | -
rxn01203 | Pyruvate + 4-Oxobutanoate ⇌ 2,4-Dihydroxyhept-2-enedioate | cytosol | 4.1.2.- | sgoe:A8O29_004630 | -
3,4-Dihydroxy-L-Phenylalanine:Oxygen 4,5-Oxidoreductase (Recyclizing) | O2 + L-Dopa → 4-(L-Alanin-3-yl)-2-hydroxy-cis,cis-muconate 6-semialdehyde + H+ | cytosol | 1.13.11.-, 1.13.11.29 | mtv:RVBD_0781 or sgoe:A8O29_003950 | -